Bile acid biosynthesis in Pycnonotus jocosus

Class: Lipid metabolism. Proteins placed by automatic annotation (unreviewed entries).

Other members. Genes: Cyp7a1 (PYCJOC_R08144, A0A7L2PFP1)
